Arginine and proline metabolism in Achromobacter xylosoxidans ERR2221246
Subsystem of AGORA2 Achromobacter xylosoxidans ERR2221246, a genome-scale metabolic model of Achromobacter xylosoxidans ERR2221246, version 2.01. It holds 25 reactions and 43 genes.

- 1-Pyrroline-4-hydroxy-2-carboxylate + H2O + H+ ⇌ 2,5-Dioxopentanoate + Ammonium in the cytosol. 1-Pyrroline-4-hydroxy-2-carboxylate aminohydrolase (decyclizing) (EC 3.5.4.22), encoded by ERR2221246.contigs.RAST.CDS.2009 or ERR2221246.contigs.RAST.CDS.5935.
- 5-Deoxyadenosine + H2O → 5-deoxyribose + Adenine in the cytosol. 5-deoxyadenosine nuclosidase, no gene assigned.
- trans-Aconitate + S-Adenosyl-L-methionine → E-3-carboxy-2-pentenedioate 6-methyl ester + S-Adenosyl-L-homocysteine in the cytosol. Trans-aconitate methyltransferase (EC 2.1.1.144), encoded by ERR2221246.contigs.RAST.CDS.2586.
- N(2)-acetyl-L-ornithine + 2-Oxoglutarate ⇌ 2-acetamido-5-oxopentanoate + L-glutamate in the cytosol. acetylornithine transaminase (EC 2.6.1.11), encoded by ERR2221246.contigs.RAST.CDS.886 or ERR2221246.contigs.RAST.CDS.3619.
- ATP + L-glutamate → ADP + L-Glutamate 5-phosphate in the cytosol. glutamate 5-kinase (EC 2.7.2.11), encoded by ERR2221246.contigs.RAST.CDS.3256.
- L-Glutamate 5-phosphate + H+ + NADPH ⇌ L-Glutamate 5-semialdehyde + NADP+ + phosphate in the cytosol. Glutamate-5-semialdehyde dehydrogenase, reversible (EC 1.2.1.41), encoded by ERR2221246.contigs.RAST.CDS.664.
- N(2)-acetyl-L-ornithine + L-glutamate ⇌ N-acetyl-L-glutamate(2-) + Ornithine in the cytosol. ornithine transacetylase (EC 2.3.1.35), encoded by ERR2221246.contigs.RAST.CDS.1381.
- N-acetyl-L-glutamate(2-) + ATP → N-acetyl-L-gamma-glutamyl phosphate(3-) + ADP in the cytosol. acetylglutamate kinase (EC 2.7.2.8), encoded by ERR2221246.contigs.RAST.CDS.3175.
- Ornithine → Ammonium + L-proline in the cytosol. ornithine cyclodeaminase (EC 4.3.1.12), encoded by ERR2221246.contigs.RAST.CDS.5401 or ERR2221246.contigs.RAST.CDS.3420.
- NADP+ + L-proline ⇌ 1-Pyrroline-5-carboxylate + 2 H+ + NADPH in the cytosol. L-ProlineNADP+ 5-oxidoreductase (EC 1.5.1.2), encoded by ERR2221246.contigs.RAST.CDS.3947 or ERR2221246.contigs.RAST.CDS.942.
- NAD+ + L-proline → 1-Pyrroline-5-carboxylate + 2 H+ + NADH in the cytosol. L-ProlineNAD+ 5-Oxidoreductase (EC 1.5.1.2, 1.5.99.8), encoded by ERR2221246.contigs.RAST.CDS.3947 or ERR2221246.contigs.RAST.CDS.942.
- FAD + L-proline → 1-Pyrroline-5-carboxylate + FADH2 + H+ in the cytosol. Proline Dehydrogenase (EC 1.5.-.-, 1.5.99.8), encoded by ERR2221246.contigs.RAST.CDS.1828 or ERR2221246.contigs.RAST.CDS.5415.
- L-proline ⇌ D-proline in the cytosol. proline racemase (EC 5.1.1.4), encoded by ERR2221246.contigs.RAST.CDS.1185.
- S-Adenosyl-L-methionine + H+ → S-Adenosylmethioninamine + CO2 in the cytosol. Adenosylmethionine Decarboxylase (EC 4.1.1.50), encoded by ERR2221246.contigs.RAST.CDS.610.
- Allophanate + H2O + 3 H+ → 2 CO2 + 2 Ammonium in the cytosol. allophanate hydrolase (EC 3.5.1.54), encoded by ERR2221246.contigs.RAST.CDS.1749 or ((ERR2221246.contigs.RAST.CDS.3478 or ERR2221246.contigs.RAST.CDS.1473) and (ERR2221246.contigs.RAST.CDS.3477 or ERR2221246.contigs.RAST.CDS.1474)).
- 4-Guanidinobutanamide + H2O → 4-Guanidinobutanoate + Ammonium in the cytosol. amidase (EC 3.5.1.4), encoded by ERR2221246.contigs.RAST.CDS.6091 or ERR2221246.contigs.RAST.CDS.3263.
- H2O + 2-Phenylacetamide → Ammonium + phenylacetate in the cytosol. amidase (EC 3.5.1.4), encoded by ERR2221246.contigs.RAST.CDS.3263 or ERR2221246.contigs.RAST.CDS.6091.
- Acetamide + H2O → Acetate + Ammonium in the cytosol. amidase (EC 3.5.1.4), encoded by ERR2221246.contigs.RAST.CDS.6091 or ERR2221246.contigs.RAST.CDS.3263.
- Acrylamide + H2O → acrylate + Ammonium in the cytosol. amidase (EC 3.5.1.4), encoded by ERR2221246.contigs.RAST.CDS.3263 or ERR2221246.contigs.RAST.CDS.6091.
- L-arginine + H+ → agmatinium(2+) + CO2 in the cytosol. arginine decarboxylase (EC 4.1.1.19), encoded by ERR2221246.contigs.RAST.CDS.4829 or ERR2221246.contigs.RAST.CDS.2863.
- 2-Oxoglutarate + erythro-4-hydroxy-L-glutamate(1-) → 4-hydroxy-2-oxoglutarate(2-) + L-glutamate in the cytosol. L-Erythro-4-Hydroxyglutamate:2-Oxoglutarate Aminotransferase (EC 2.6.1.1), encoded by ERR2221246.contigs.RAST.CDS.5912 or ERR2221246.contigs.RAST.CDS.2901 or ERR2221246.contigs.RAST.CDS.5567 or ERR2221246.contigs.RAST.CDS.4822 or ERR2221246.contigs.RAST.CDS.6024 or ERR2221246.contigs.RAST.CDS.2002 or ERR2221246.contigs.RAST.CDS.378 or ERR2221246.contigs.RAST.CDS.2846 or ERR2221246.contigs.RAST.CDS.2265 or ERR2221246.contigs.RAST.CDS.4492 or ERR2221246.contigs.RAST.CDS.2690 or ERR2221246.contigs.RAST.CDS.5986 or ERR2221246.contigs.RAST.CDS.34 or ERR2221246.contigs.RAST.CDS.710 or ERR2221246.contigs.RAST.CDS.1798.
- 4-hydroxy-2-oxoglutarate(2-) ⇌ glyoxylate + Pyruvate in the cytosol. 2-dehydro-3-deoxy-phosphogluconate aldolase (EC 4.1.2.14), encoded by ERR2221246.contigs.RAST.CDS.2354 and ERR2221246.contigs.RAST.CDS.2354.
- trans-4-hydroxy-L-proline + FAD ⇌ L-1-Pyrroline-3-hydroxy-5-carboxylate + FADH2 + H+ in the cytosol. Proline dehydrogenase (trans-4-Hydroxy-L-proline) (EC 1.5.99.8), encoded by ERR2221246.contigs.RAST.CDS.1828 or ERR2221246.contigs.RAST.CDS.5415.
- Acetyl-CoA + Spermidine → N(1)-acetylspermidinium(2+) + CoA + H+ in the cytosol. Spermidine acetyltransferase (EC 2.3.1.57), encoded by ERR2221246.contigs.RAST.CDS.220.
- Acetyl-CoA + Spermidine → CoA + H+ + N(8)-acetylspermidinium(2+) in the cytosol. Spermidine acetyltransferase (N8) (EC 2.3.1.57, 2.6.1.29), encoded by ERR2221246.contigs.RAST.CDS.220.